# Aminoacyl-tRNA biosynthesis - Endosymbiont 'TC1' of Trimyema compressum
KEGG pathway ett00970
Organism: Endosymbiont 'TC1' of Trimyema compressum (Prokaryotes > Bacteria > other Bacillota > unclassified Bacillota)
Derived from the reference map by orthology, which does not show that the pathway is active here.
Only part of this genome's gene assignments is listed here.
Class: Genetic Information Processing > Translation

Reactions:
- L-Tyrosine => L-Tyrosyl-tRNA(Tyr). ATP + L-Tyrosine + tRNA(Tyr) <=> AMP + Diphosphate + L-Tyrosyl-tRNA(Tyr) (R02918, EC 6.1.1.1). Catalysed by tyrosyl-tRNA synthetase: AZF37_07465.
- L-Alanine => L-Alanyl-tRNA. ATP + L-Alanine + tRNA(Ala) <=> AMP + Diphosphate + L-Alanyl-tRNA (R03038, EC 6.1.1.7). Catalysed by alanyl-tRNA synthetase: AZF37_05660.
- L-Arginine => L-Arginyl-tRNA(Arg). ATP + L-Arginine + tRNA(Arg) <=> AMP + Diphosphate + L-Arginyl-tRNA(Arg) (R03646, EC 6.1.1.19). Catalysed by arginyl-tRNA synthetase: argS (AZF37_00185).
- L-Asparaginyl-tRNA(Asn) => L-Aspartyl-tRNA(Asn). L-Asparaginyl-tRNA(Asn) + L-Glutamate + Orthophosphate + ADP <=> L-Aspartyl-tRNA(Asn) + L-Glutamine + ATP + H2O (R04212, EC 6.3.5.6). Catalysed by aspartyl-tRNA(Asn)/glutamyl-tRNA(Gln) amidotransferase subunit A: gatA (AZF37_07495); aspartyl-tRNA(Asn)/glutamyl-tRNA(Gln) amidotransferase subunit B: AZF37_07490; aspartyl-tRNA(Asn)/glutamyl-tRNA(Gln) amidotransferase subunit C: AZF37_07500.
- L-Cysteine => L-Cysteinyl-tRNA(Cys). ATP + L-Cysteine + tRNA(Cys) <=> AMP + Diphosphate + L-Cysteinyl-tRNA(Cys) (R03650, EC 6.1.1.16). Catalysed by cysteinyl-tRNA synthetase: AZF37_07765.
- L-Glutamine => Glutaminyl-tRNA. ATP + L-Glutamine + tRNA(Gln) <=> AMP + Diphosphate + Glutaminyl-tRNA (R03652, EC 6.1.1.18). Catalysed by glutaminyl-tRNA synthetase: AZF37_05110.
- Glutaminyl-tRNA => L-Glutamyl-tRNA(Gln). Glutaminyl-tRNA + L-Glutamate + Orthophosphate + ADP <=> L-Glutamyl-tRNA(Gln) + L-Glutamine + ATP + H2O (R03905, EC 6.3.5.7). Catalysed by aspartyl-tRNA(Asn)/glutamyl-tRNA(Gln) amidotransferase subunit A: gatA; aspartyl-tRNA(Asn)/glutamyl-tRNA(Gln) amidotransferase subunit B: AZF37_07490; aspartyl-tRNA(Asn)/glutamyl-tRNA(Gln) amidotransferase subunit C: AZF37_07500.
- Glycine => Glycyl-tRNA(Gly). ATP + Glycine + tRNA(Gly) <=> AMP + Diphosphate + Glycyl-tRNA(Gly) (R03654, EC 6.1.1.14). Catalysed by glycyl-tRNA synthetase alpha chain: AZF37_05050; glycyl-tRNA synthetase beta chain: AZF37_05045.
- L-Histidine => L-Histidyl-tRNA(His). ATP + L-Histidine + tRNA(His) <=> AMP + Diphosphate + L-Histidyl-tRNA(His) (R03655, EC 6.1.1.21). Catalysed by histidyl-tRNA synthetase: AZF37_04990.
- L-Isoleucine => L-Isoleucyl-tRNA(Ile). ATP + L-Isoleucine + tRNA(Ile) <=> AMP + Diphosphate + L-Isoleucyl-tRNA(Ile) (R03656, EC 6.1.1.5). Catalysed by isoleucyl-tRNA synthetase: AZF37_02095.
- L-Leucine => L-Leucyl-tRNA. ATP + L-Leucine + tRNA(Leu) <=> AMP + Diphosphate + L-Leucyl-tRNA (R03657, EC 6.1.1.4). Catalysed by leucyl-tRNA synthetase: AZF37_06025.
- L-Lysine => L-Lysyl-tRNA. ATP + L-Lysine + tRNA(Lys) <=> AMP + Diphosphate + L-Lysyl-tRNA (R03658, EC 6.1.1.6). Catalysed by lysyl-tRNA synthetase, class II: AZF37_00345.
- L-Methionine => L-Methionyl-tRNA. ATP + L-Methionine + tRNA(Met) <=> AMP + Diphosphate + L-Methionyl-tRNA (R03659, EC 6.1.1.10). Catalysed by methionyl-tRNA synthetase: AZF37_08175.
- L-Methionyl-tRNA + 10-Formyltetrahydrofolate <=> Tetrahydrofolate + N-Formylmethionyl-tRNA (R03940, EC 2.1.2.9). Catalysed by methionyl-tRNA formyltransferase: AZF37_04490.
- L-Phenylalanine => L-Phenylalanyl-tRNA(Phe). ATP + L-Phenylalanine + tRNA(Phe) <=> AMP + Diphosphate + L-Phenylalanyl-tRNA(Phe) (R03660, EC 6.1.1.20). Catalysed by phenylalanyl-tRNA synthetase alpha chain: pheS (AZF37_04250); phenylalanyl-tRNA synthetase beta chain: AZF37_04255.
- L-Proline => L-Prolyl-tRNA(Pro). ATP + L-Proline + tRNA(Pro) <=> AMP + Diphosphate + L-Prolyl-tRNA(Pro) (R03661, EC 6.1.1.15). Catalysed by prolyl-tRNA synthetase: AZF37_02310.
- L-Serine => L-Seryl-tRNA(Ser). ATP + L-Serine + tRNA(Ser) <=> AMP + Diphosphate + L-Seryl-tRNA(Ser) (R03662, EC 6.1.1.11). Catalysed by seryl-tRNA synthetase: AZF37_08850.
- L-Threonine => L-Threonyl-tRNA(Thr). ATP + L-Threonine + tRNA(Thr) <=> AMP + Diphosphate + L-Threonyl-tRNA(Thr) (R03663, EC 6.1.1.3). Catalysed by threonyl-tRNA synthetase: AZF37_07675.
- L-Tryptophan => L-Tryptophanyl-tRNA(Trp). ATP + L-Tryptophan + tRNA(Trp) <=> AMP + Diphosphate + L-Tryptophanyl-tRNA(Trp) (R03664, EC 6.1.1.2). Catalysed by tryptophanyl-tRNA synthetase: AZF37_04680.
- L-Valine => L-Valyl-tRNA(Val). ATP + L-Valine + tRNA(Val) <=> AMP + Diphosphate + L-Valyl-tRNA(Val) (R03665, EC 6.1.1.9). Catalysed by valyl-tRNA synthetase: AZF37_05885.
- L-Aspartate => L-Aspartyl-tRNA(Asp). tRNA(Asp) + L-Aspartate + ATP <=> L-Aspartyl-tRNA(Asp) + Diphosphate + AMP (R05577, EC 6.1.1.12). Catalysed by aspartyl-tRNA synthetase: AZF37_04985.
- L-Glutamate => L-Glutamyl-tRNA(Glu). tRNA(Glu) + L-Glutamate + ATP <=> L-Glutamyl-tRNA(Glu) + Diphosphate + AMP (R05578, EC 6.1.1.17). Catalysed by glutamyl-tRNA synthetase: AZF37_05115.
- L-Serine => L-Seryl-tRNA(Sec). ATP + L-Serine + tRNA(Sec) <=> AMP + Diphosphate + L-Seryl-tRNA(Sec) (R08218, EC 6.1.1.11). Catalysed by seryl-tRNA synthetase: AZF37_08850.
- L-Seryl-tRNA(Sec) => L-Selenocysteinyl-tRNA(Sec). L-Seryl-tRNA(Sec) + Selenophosphoric acid <=> L-Selenocysteinyl-tRNA(Sec) + Orthophosphate (R08219, EC 2.9.1.1). Catalysed by L-seryl-tRNA(Ser) seleniumtransferase: AZF37_09625.

Other genes on the map:
- AZF37_02650: tRNA-His [K14226]
